Organism: Bacillus mesophilum. Proteins placed by automatic annotation (unreviewed entries).

Sub-pathway: sn-glycerol 3-phosphate from glycerol
Step 1 of 1: glycerol kinase (EC 2.7.1.30). Genes: glpK (F7732_19580, A0A7V7UTW6)
  glycerol + ATP = sn-glycerol 3-phosphate + ADP + H(+) [RHEA:21644]

Sub-pathway: glycerone phosphate from sn-glycerol 3-phosphate (anaerobic route)
Step 1 of 1: glycerol-3-phosphate dehydrogenase (EC 1.1.5.3). Genes: F7732_19585 (A0A7V7UTL5)
  a quinone + sn-glycerol 3-phosphate = dihydroxyacetone phosphate + a quinol [RHEA:18977]

Pathway: glycerol degradation via glycerol kinase pathway (polyol metabolism) in Bacillus mesophilum.
